Propanoyl-CoA degradation in Amphiprion ocellaris

Class: Metabolic intermediate metabolism. Proteins placed by automatic annotation (unreviewed entries).

Sub-pathway: succinyl-CoA from propanoyl-CoA
Step 1 of 3: propionyl-CoA carboxylase (EC 6.4.1.3). Genes: PCCA (A0A3Q1C702)
  propanoyl-CoA + hydrogencarbonate + ATP = (S)-methylmalonyl-CoA + ADP + phosphate + H(+) [RHEA:23720]
  butanoyl-CoA + hydrogencarbonate + ATP = (2S)-ethylmalonyl-CoA + ADP + phosphate + H(+) [RHEA:59520]
